Peptidoglycan biosynthesis - Methylacidiphilum kamchatkense
KEGG pathway mkc00550
Organism: Methylacidiphilum kamchatkense (Prokaryotes > Bacteria > Verrucomicrobiota > Methylacidiphilum)
Genes are placed on KEGG's reference pathway by orthology. The organism may not use every step.
Class: Metabolism > Glycan biosynthesis and metabolism

[Reactions]
* UDP-N-acetyl-alpha-D-glucosamine => UDP-N-acetyl-3-(1-carboxyvinyl)-D-glucosamine. Phosphoenolpyruvate + UDP-N-acetyl-alpha-D-glucosamine <=> UDP-N-acetyl-3-(1-carboxyvinyl)-D-glucosamine + Orthophosphate (R00660, EC 2.5.1.7). Catalysed by UDP-N-acetylglucosamine 1-carboxyvinyltransferase: kam1_583.
* UDP-N-acetylmuramate => UDP-N-acetylmuramoyl-L-alanine. ATP + UDP-N-acetylmuramate + L-Alanine <=> ADP + Orthophosphate + UDP-N-acetylmuramoyl-L-alanine (R03193, EC 6.3.2.8). Catalysed by UDP-N-acetylmuramate--alanine ligase: kam1_1424.
* UDP-N-acetylmuramoyl-L-alanyl-gamma-D-glutamyl-L-lysine + D-Alanyl-D-alanine => UDPMurNAc(oyl-L-Ala-D-gamma-Glu-L-Lys-D-Ala-D-Ala). ATP + UDP-N-acetylmuramoyl-L-alanyl-gamma-D-glutamyl-L-lysine + D-Alanyl-D-alanine <=> ADP + Orthophosphate + UDPMurNAc(oyl-L-Ala-D-gamma-Glu-L-Lys-D-Ala-D-Ala) (R04573, EC 6.3.2.10). Catalysed by UDP-N-acetylmuramoyl-tripeptide--D-alanyl-D-alanine ligase: kam1_1430.
* UDPMurNAc(oyl-L-Ala-D-gamma-Glu-L-Lys-D-Ala-D-Ala) + di-trans,poly-cis-Undecaprenyl phosphate => MurAc(oyl-L-Ala-D-gamma-Glu-L-Lys-D-Ala-D-Ala)-diphospho-undecaprenol. UDPMurNAc(oyl-L-Ala-D-gamma-Glu-L-Lys-D-Ala-D-Ala) + di-trans,poly-cis-Undecaprenyl phosphate <=> UMP + MurAc(oyl-L-Ala-D-gamma-Glu-L-Lys-D-Ala-D-Ala)-diphospho-undecaprenol (R05629, EC 2.7.8.13). Catalysed by phospho-N-acetylmuramoyl-pentapeptide-transferase: kam1_1429.
* MurAc(oyl-L-Ala-D-gamma-Glu-L-Lys-D-Ala-D-Ala)-diphospho-undecaprenol => Undecaprenyl-diphospho-N-acetylmuramoyl-(N-acetylglucosamine)-L-alanyl-gamma-D-glutamyl-L-lysyl-D-alanyl-D-alanine. MurAc(oyl-L-Ala-D-gamma-Glu-L-Lys-D-Ala-D-Ala)-diphospho-undecaprenol + UDP-N-acetyl-alpha-D-glucosamine <=> Undecaprenyl-diphospho-N-acetylmuramoyl-(N-acetylglucosamine)-L-alanyl-gamma-D-glutamyl-L-lysyl-D-alanyl-D-alanine + UDP (R05662, EC 2.4.1.227). Catalysed by UDP-N-acetylglucosamine--N-acetylmuramyl-(pentapeptide) pyrophosphoryl-undecaprenol N-acetylglucosamine transferase: kam1_1425.
* UDP-N-acetylmuramoyl-L-alanyl-D-glutamate => UDP-N-acetylmuramoyl-L-alanyl-gamma-D-glutamyl-meso-2,6-diaminopimelate. ATP + UDP-N-acetylmuramoyl-L-alanyl-D-glutamate + meso-2,6-Diaminoheptanedioate <=> ADP + Orthophosphate + UDP-N-acetylmuramoyl-L-alanyl-gamma-D-glutamyl-meso-2,6-diaminopimelate (R02788, EC 6.3.2.13). Catalysed by UDP-N-acetylmuramoyl-L-alanyl-D-glutamate--2,6-diaminopimelate ligase: kam1_1431.
* UDP-N-acetylmuramoyl-L-alanyl-gamma-D-glutamyl-meso-2,6-diaminopimelate + D-Alanyl-D-alanine => UDP-N-acetylmuramoyl-L-alanyl-D-glutamyl-6-carboxy-L-lysyl-D-alanyl-D-alanine. ATP + UDP-N-acetylmuramoyl-L-alanyl-gamma-D-glutamyl-meso-2,6-diaminopimelate + D-Alanyl-D-alanine <=> ADP + Orthophosphate + UDP-N-acetylmuramoyl-L-alanyl-D-glutamyl-6-carboxy-L-lysyl-D-alanyl-D-alanine (R04617, EC 6.3.2.10). Catalysed by UDP-N-acetylmuramoyl-tripeptide--D-alanyl-D-alanine ligase: kam1_1430.
* UDP-N-acetylmuramoyl-L-alanyl-D-glutamyl-6-carboxy-L-lysyl-D-alanyl-D-alanine + di-trans,poly-cis-Undecaprenyl phosphate => Undecaprenyl-diphospho-N-acetylmuramoyl-L-alanyl-D-glutamyl-meso-2,6-diaminopimeloyl-D-alanyl-D-alanine. UDP-N-acetylmuramoyl-L-alanyl-D-glutamyl-6-carboxy-L-lysyl-D-alanyl-D-alanine + di-trans,poly-cis-Undecaprenyl phosphate <=> UMP + Undecaprenyl-diphospho-N-acetylmuramoyl-L-alanyl-D-glutamyl-meso-2,6-diaminopimeloyl-D-alanyl-D-alanine (R05630, EC 2.7.8.13). Catalysed by phospho-N-acetylmuramoyl-pentapeptide-transferase: kam1_1429.
* Undecaprenyl-diphospho-N-acetylmuramoyl-L-alanyl-D-glutamyl-meso-2,6-diaminopimeloyl-D-alanyl-D-alanine => Undecaprenyl-diphospho-N-acetylmuramoyl-(N-acetylglucosamine)-L-alanyl-D-glutamyl-meso-2,6-diaminopimeloyl-D-alanyl-D-alanine. Undecaprenyl-diphospho-N-acetylmuramoyl-L-alanyl-D-glutamyl-meso-2,6-diaminopimeloyl-D-alanyl-D-alanine + UDP-N-acetyl-alpha-D-glucosamine <=> Undecaprenyl-diphospho-N-acetylmuramoyl-(N-acetylglucosamine)-L-alanyl-D-glutamyl-meso-2,6-diaminopimeloyl-D-alanyl-D-alanine + UDP (R05032, EC 2.4.1.227). Catalysed by UDP-N-acetylglucosamine--N-acetylmuramyl-(pentapeptide) pyrophosphoryl-undecaprenol N-acetylglucosamine transferase: kam1_1425.
* UDP-N-acetylmuramoyl-L-alanine => UDP-N-acetyl-alpha-D-muramoyl-L-alanyl-L-glutamate. ATP + UDP-N-acetylmuramoyl-L-alanine + L-Glutamate <=> ADP + Orthophosphate + UDP-N-acetyl-alpha-D-muramoyl-L-alanyl-L-glutamate (R12272, EC 6.3.2.53). Catalysed by UDP-N-acetylmuramoyl-L-alanine---L-glutamate ligase: kam1_2041.
* UDP-N-acetyl-alpha-D-muramoyl-L-alanyl-L-glutamate => UDP-N-acetylmuramoyl-L-alanyl-D-glutamate. ATP + UDP-N-acetyl-alpha-D-muramoyl-L-alanyl-L-glutamate + H2O <=> AMP + Diphosphate + UDP-N-acetylmuramoyl-L-alanyl-D-glutamate (R12271, EC 5.1.1.23). Catalysed by UDP-N-acetyl-alpha-D-muramoyl-L-alanyl-L-glutamate epimerase: kam1_2042.
* D-Alanine <=> D-Alanyl-D-alanine. ATP + 2 D-Alanine <=> ADP + Orthophosphate + D-Alanyl-D-alanine (R01150, EC 6.3.2.4). Catalysed by D-alanine-D-alanine ligase: kam1_1423.
* trans,trans-Farnesyl diphosphate => di-trans,poly-cis-Undecaprenyl diphosphate. trans,trans-Farnesyl diphosphate + 8 Isopentenyl diphosphate <=> di-trans,poly-cis-Undecaprenyl diphosphate + 8 Diphosphate (R06447, EC 2.5.1.31). Catalysed by undecaprenyl diphosphate synthase: kam1_11.
* di-trans,poly-cis-Undecaprenyl diphosphate => di-trans,poly-cis-Undecaprenyl phosphate. di-trans,poly-cis-Undecaprenyl diphosphate + H2O <=> di-trans,poly-cis-Undecaprenyl phosphate + Orthophosphate (R05627, EC 3.6.1.27). Catalysed by undecaprenyl-diphosphatase: kam1_888.

[Other genes on the map]
* kam1_1427: cell cycle protein [K03588; EC 2.4.99.28]
* kam1_1747: cell elongation-specific peptidoglycan biosynthesis regulator RodA [K05837; EC 2.4.99.28]
* kam1_1746: penicillin-binding protein 2 [K05515; EC 3.4.16.4]
* kam1_1576: D-alanyl-D-alanine carboxypeptidase (penicillin-binding protein 5/6) [K07258; EC 3.4.16.4]
* kam1_889: D-alanyl-D-alanine carboxypeptidase (penicillin-binding protein 5/6) [K07258; EC 3.4.16.4]
